A KEGG organism pathway
Organism: Sphingobacterium siyangense (Prokaryotes > Bacteria > Bacteroidota > Sphingobacterium)
Projected from a reference pathway through KEGG orthologs, so not all of it need apply to this organism.

Reaction sequence 1:
Step 1: L-Glutamate => L-Glutamyl-tRNA(Glu). tRNA(Glu) + L-Glutamate + ATP <=> L-Glutamyl-tRNA(Glu) + Diphosphate + AMP (R05578, EC 6.1.1.17). Catalysed by glutamyl-tRNA synthetase: JVX97_04710.
Step 2: L-Glutamyl-tRNA(Glu) => (S)-4-Amino-5-oxopentanoate. L-Glutamyl-tRNA(Glu) + NADPH + H+ <=> (S)-4-Amino-5-oxopentanoate + tRNA(Glu) + NADP+ (R04109, EC 1.2.1.70). Catalysed by glutamyl-tRNA reductase: hemA (JVX97_00105).
Step 3: (S)-4-Amino-5-oxopentanoate => 5-Aminolevulinate. 5-Aminolevulinate <=> (S)-4-Amino-5-oxopentanoate (R02272, EC 5.4.3.8). Catalysed by glutamate-1-semialdehyde 2,1-aminomutase: JVX97_22230, hemL (JVX97_00120), JVX97_02430.
Step 4: 5-Aminolevulinate => Porphobilinogen. 2 5-Aminolevulinate <=> Porphobilinogen + 2 H2O (R00036, EC 4.2.1.24). Catalysed by porphobilinogen synthase: hemB (JVX97_00115).
Step 5: Porphobilinogen => Hydroxymethylbilane. 4 Porphobilinogen + H2O <=> Hydroxymethylbilane + 4 Ammonia (R00084, EC 2.5.1.61). Catalysed by hydroxymethylbilane synthase: hemC (JVX97_00110).
Step 6: Hydroxymethylbilane => Uroporphyrinogen III. Hydroxymethylbilane <=> Uroporphyrinogen III + H2O (R03165, EC 4.2.1.75). Catalysed by uroporphyrinogen-III synthase: JVX97_04795.
Step 7: Uroporphyrinogen III => Coproporphyrinogen III. Uroporphyrinogen III <=> Coproporphyrinogen III + 4 CO2 (R03197, EC 4.1.1.37). Catalysed by uroporphyrinogen decarboxylase: JVX97_06695.
Step 8: Coproporphyrinogen III => Protoporphyrinogen IX. Coproporphyrinogen III + Oxygen <=> Protoporphyrinogen IX + 2 CO2 + 2 H2O (R03220, EC 1.3.3.3). Catalysed by coproporphyrinogen III oxidase: hemF (JVX97_19390). Alternatively: Coproporphyrinogen III + 2 S-Adenosyl-L-methionine <=> Protoporphyrinogen IX + 2 CO2 + 2 L-Methionine + 2 5'-Deoxyadenosine (R06895, EC 1.3.98.3). Catalysed by oxygen-independent coproporphyrinogen III oxidase: hemN (JVX97_23420).
Step 9: Protoporphyrinogen IX => Protoporphyrin. Protoporphyrinogen IX + 3 Acceptor <=> Protoporphyrin + 3 Reduced acceptor (R12605, EC 1.3.99.-). Catalysed by protoporphyrinogen IX oxidase: JVX97_06700.
Step 10: Protoporphyrin => Heme. Protoporphyrin + Fe2+ <=> Heme + 2 H+ (R00310, EC 4.98.1.1). Catalysed by protoporphyrin/coproporphyrin ferrochelatase: hemH (JVX97_04250).

Reaction sequence 2 (genes listed for only part of it):
Step 1: L-Glutamyl-tRNA(Glu) => (S)-4-Amino-5-oxopentanoate. Reaction R04109 (hemA), as in step 2 of reaction sequence 1.
Step 2: (S)-4-Amino-5-oxopentanoate => 5-Aminolevulinate. Reaction R02272 (JVX97_22230, hemL, JVX97_02430), as in step 3 of reaction sequence 1.
Step 3: 5-Aminolevulinate => Porphobilinogen. Reaction R00036 (hemB), as in step 4 of reaction sequence 1.
Step 4: Porphobilinogen => Hydroxymethylbilane. Reaction R00084 (hemC), as in step 5 of reaction sequence 1.
Step 5: Hydroxymethylbilane => Uroporphyrinogen III. Reaction R03165 (JVX97_04795), as in step 6 of reaction sequence 1.
Step 6: Uroporphyrinogen III => Precorrin 2. 2 S-Adenosyl-L-methionine + Uroporphyrinogen III <=> 2 S-Adenosyl-L-homocysteine + Precorrin 2 (R03194, EC 2.1.1.107). Catalysed by uroporphyrin-III C-methyltransferase: cobA (JVX97_18600).
Step 7: Precorrin 2 => Sirohydrochlorin. Precorrin 2 + NAD+ <=> Sirohydrochlorin + NADH + H+ (R03947, EC 1.3.1.76). Catalysed by precorrin-2 dehydrogenase: JVX97_18605.
Step 8: Sirohydrochlorin => Siroheme. Reaction R02864. No gene is listed for this step.

Further reactions:
  Coproporphyrin III => Fe-coproporphyrin III. Fe-coproporphyrin III + 2 H+ <=> Coproporphyrin III + Fe2+ (R11329, EC 4.99.1.9). Catalysed by protoporphyrin/coproporphyrin ferrochelatase: hemH.
  Uroporphyrinogen I => Coproporphyrinogen I. Uroporphyrinogen I <=> Coproporphyrinogen I + 4 CO2 (R04972, EC 4.1.1.37). Catalysed by uroporphyrinogen decarboxylase: JVX97_06695.
  Protoporphyrin => Magnesium protoporphyrin. ATP + Protoporphyrin + Magnesium cation + H2O <=> ADP + Orthophosphate + Magnesium protoporphyrin + 2 H+ (R03877, EC 6.6.1.1). Catalysed by magnesium chelatase subunit I: JVX97_21070.
  Heme => Heme O. Heme + H2O + trans,trans-Farnesyl diphosphate <=> Heme O + Diphosphate (R07411, EC 2.5.1.141). Catalysed by heme o synthase: cyoE (JVX97_27960).
  Heme O => Heme A. Heme O + H2O + 2 Acceptor <=> Heme A + 2 Reduced acceptor (R07412, EC 1.17.99.9). Catalysed by heme a synthase: JVX97_27965.

The pathway described above: Porphyrin metabolism - Sphingobacterium siyangense
KEGG pathway ssiy00860
Class: Metabolism > Metabolism of cofactors and vitamins

Porphyrins are a group of chemical compounds with the backbone ring structure consisting of four linked pyrrole units. Metal complexes of porphyrins, as well as those of corrinoids with the one-carbon shorter ring structure, play important biological roles. They include iron-containing heme, magnesium-containing chlorophyll, nickel-containing coenzyme F430 and cobalt-containing cobamide (such as vitamin B12 coenzyme) as shown in this map.

Modules complete in this genome:
  Heme biosynthesis, plants and bacteria, glutamate => heme (M00121)
